MapMan bin: Nutrient uptake > transition metal homeostasis > transport > mitochondrial iron cation transporter (MFL)
Species: Zea mays
Database: MapMan bin assignment (MapMan store resource 537)
Identifier: 25.4.4.7
Parent bin: Nutrient uptake > transition metal homeostasis > transport

Genes assigned to this bin (1):
- LOC103650700 (protein MITOFERRINLIKE 1, chloroplastic)
